Menaquinone biosynthesis in Radiobacillus deserti TKL69

Genome GCF_007301515.1 (Bacilli); 8 of 12 orthologous groups present.

- MenF, Isochorismate synthase (COG1169; EC 5.4.4.2): FN924_RS12535 (WP_143894990.1, 462 aa)
  chorismate = isochorismate
- MenD, 2-succinyl-5-enolpyruvyl-6-hydroxy-3-cyclohexene-1-carboxylate synthase (COG1165; EC 2.2.1.9): FN924_RS12530 (WP_143894989.1, 577 aa)
  isochorismate + 2-oxoglutarate + H(+) = 5-enolpyruvoyl-6-hydroxy-2-succinyl-cyclohex-3-ene-1-carboxylate + CO2
- MenH, 2-succinyl-6-hydroxy-2,4-cyclohexadiene-1-carboxylate synthase (COG0596; EC 4.2.99.20): FN924_RS02595 (WP_143891930.1, 262 aa), FN924_RS04910 (WP_143892325.1, 269 aa), FN924_RS07270 (WP_228409619.1, 244 aa), FN924_RS09230 (WP_143893823.1, 322 aa), FN924_RS09345 (WP_143893865.1, 277 aa), FN924_RS11515 (WP_228409431.1, 232 aa), FN924_RS12525 (WP_143894987.1, 266 aa), FN924_RS14650 (WP_143895734.1, 266 aa), FN924_RS15705 (WP_228409479.1, 228 aa), FN924_RS17925 (WP_143896870.1, 278 aa), FN924_RS18195 (WP_228409509.1, 283 aa), FN924_RS18315 (WP_143896980.1, 269 aa), FN924_RS19420 (WP_228409471.1, 81 aa)
  5-enolpyruvoyl-6-hydroxy-2-succinyl-cyclohex-3-ene-1-carboxylate = (1R,6R)-6-hydroxy-2-succinyl-cyclohexa-2,4-diene-1-carboxylate + pyruvate
- MenE/FadK, O-succinylbenzoic acid-CoA ligase (COG0318; EC 6.2.1.26): FN924_RS12515 (WP_143894983.1, 488 aa), FN924_RS17990 (WP_143896886.1, 562 aa)
  2-succinylbenzoate + ATP + CoA = 2-succinylbenzoyl-CoA + AMP + diphosphate
- MenB, 1,4-dihydroxy-2-naphthoyl-CoA synthase (COG0447; EC 4.1.3.36): FN924_RS12520 (WP_143894985.1, 272 aa)
  2-succinylbenzoyl-CoA + H(+) = 1,4-dihydroxy-2-naphthoyl-CoA + H2O
- FadM, 1,4-dihydroxy-2-naphthoyl-CoA hydrolase (COG0824; EC 3.1.2.28): FN924_RS08990 (WP_143893734.1, 140 aa)
  1,4-dihydroxy-2-naphthoyl-CoA + H2O = 1,4-dihydroxy-2-naphthoate + CoA + H(+)
- MenA, 1,4-dihydroxy-2-naphthoate polyprenyltransferase (COG1575; EC 2.5.1.74): FN924_RS12540 (WP_143894992.1, 315 aa), FN924_RS13795 (WP_228409454.1, 209 aa)
  an all-trans-polyprenyl diphosphate + 1,4-dihydroxy-2-naphthoate + H(+) = a 2-demethylmenaquinol + CO2 + diphosphate
- MtnN, Futalosine hydrolase (COG0775; EC 3.2.2.26): FN924_RS11120 (WP_143894477.1, 231 aa)
  futalosine + H2O = dehypoxanthine futalosine + hypoxanthine
Not found in this genome: MenC (COG1441), MqnA (COG1427), Add (COG1816), MqnD (COG2107)
